Peptidoglycan biosynthesis in Caenispirillum bisanense

Class: Cell wall biogenesis. Proteins placed by automatic annotation (unreviewed entries).

Member: D-alanine--D-alanine ligase (EC 6.3.2.4). Genes: ddl (SAMN05421508_101575, A0A286G4W0)
  2 D-alanine + ATP = D-alanyl-D-alanine + ADP + phosphate + H(+) [RHEA:11224]
Member: UDP-N-acetylmuramate dehydrogenase (EC 1.3.1.98). Genes: murB (SAMN05421508_101576, A0A286G4W4)
  UDP-N-acetyl-alpha-D-muramate + NADP(+) = UDP-N-acetyl-3-O-(1-carboxyvinyl)-alpha-D-glucosamine + NADPH + H(+) [RHEA:12248]
Member: glutamate racemase (EC 5.1.1.3). Genes: murI (SAMN05421508_104176, A0A286GHE7)
  L-glutamate = D-glutamate [RHEA:12813]
Member: UDP-N-acetylmuramoyl-L-alanine--D-glutamate ligase (EC 6.3.2.9). Genes: murD (SAMN05421508_101580, A0A286G4R8)
  UDP-N-acetyl-alpha-D-muramoyl-L-alanine + D-glutamate + ATP = UDP-N-acetyl-alpha-D-muramoyl-L-alanyl-D-glutamate + ADP + phosphate + H(+) [RHEA:16429]
Member: UDP-N-acetylglucosamine 1-carboxyvinyltransferase (EC 2.5.1.7). Genes: murA (SAMN05421508_10196, A0A286G0J3)
  phosphoenolpyruvate + UDP-N-acetyl-alpha-D-glucosamine = UDP-N-acetyl-3-O-(1-carboxyvinyl)-alpha-D-glucosamine + phosphate [RHEA:18681]
Member: UDP-N-acetylmuramate--L-alanine ligase (EC 6.3.2.8). Genes: murC (SAMN05421508_101577, A0A286G4T2)
  UDP-N-acetyl-alpha-D-muramate + L-alanine + ATP = UDP-N-acetyl-alpha-D-muramoyl-L-alanine + ADP + phosphate + H(+) [RHEA:23372]
Member: UDP-N-acetylmuramoyl-L-alanyl-D-glutamate--2,6-diaminopimelate ligase (EC 6.3.2.13). Genes: murE (SAMN05421508_101583, A0A286G4Y1)
  UDP-N-acetyl-alpha-D-muramoyl-L-alanyl-D-glutamate + meso-2,6-diaminopimelate + ATP = UDP-N-acetyl-alpha-D-muramoyl-L-alanyl-gamma-D-glutamyl-meso-2,6-diaminopimelate + ADP + phosphate + H(+) [RHEA:23676]
Member: peptidoglycan glycosyltransferase (EC 2.4.99.28). Genes: SAMN05421508_104311 (A0A286GIJ9), mrdB (SAMN05421508_105214, A0A286GL13), SAMN05421508_107166 (A0A286GS81), mtgA (SAMN05421508_11042, A0A286GWD0)
  [GlcNAc-(1->4)-Mur2Ac(oyl-L-Ala-gamma-D-Glu-L-Lys-D-Ala-D-Ala)](n)-di-trans,octa-cis-undecaprenyl diphosphate + beta-D-GlcNAc-(1->4)-Mur2Ac(oyl-L-Ala-gamma-D-Glu-L-Lys-D-Ala-D-Ala)-di-trans,octa-cis-undecaprenyl diphosphate = [GlcNAc-(1->4)-Mur2Ac(oyl-L-Ala-gamma-D-Glu-L-Lys-D-Ala-D-Ala)](n+1)-di-trans,octa-cis-undecaprenyl diphosphate + di-trans,octa-cis-undecaprenyl diphosphate + H(+) [RHEA:23708]
Member: UDP-N-acetylmuramoyl-tripeptide--D-alanyl-D-alanine ligase (EC 6.3.2.10). Genes: murF (SAMN05421508_101582, A0A286G5R2)
  D-alanyl-D-alanine + UDP-N-acetyl-alpha-D-muramoyl-L-alanyl-gamma-D-glutamyl-meso-2,6-diaminopimelate + ATP = UDP-N-acetyl-alpha-D-muramoyl-L-alanyl-gamma-D-glutamyl-meso-2,6-diaminopimeloyl-D-alanyl-D-alanine + ADP + phosphate + H(+) [RHEA:28374]
Member: phospho-N-acetylmuramoyl-pentapeptide-transferase (EC 2.7.8.13). Genes: mraY (SAMN05421508_101581, A0A286G4X7)
  UDP-N-acetyl-alpha-D-muramoyl-L-alanyl-gamma-D-glutamyl-meso-2,6-diaminopimeloyl-D-alanyl-D-alanine + di-trans,octa-cis-undecaprenyl phosphate = di-trans,octa-cis-undecaprenyl diphospho-N-acetyl-alpha-D-muramoyl-L-alanyl-D-glutamyl-meso-2,6-diaminopimeloyl-D-alanyl-D-alanine + UMP [RHEA:28386]
Member: undecaprenyldiphospho-muramoylpentapeptide beta-N-acetylglucosaminyltransferase (EC 2.4.1.227). Genes: murG (SAMN05421508_101578, A0A286G6E3)
  di-trans,octa-cis-undecaprenyl diphospho-N-acetyl-alpha-D-muramoyl-L-alanyl-D-glutamyl-meso-2,6-diaminopimeloyl-D-alanyl-D-alanine + UDP-N-acetyl-alpha-D-glucosamine = di-trans,octa-cis-undecaprenyl diphospho-[N-acetyl-alpha-D-glucosaminyl-(1->4)]-N-acetyl-alpha-D-muramoyl-L-alanyl-D-glutamyl-meso-2,6-diaminopimeloyl-D-alanyl-D-alanine + UDP + H(+) [RHEA:31227]
Other members. Genes: murJ (SAMN05421508_102338, A0A286G9L7), SAMN05421508_103446 (A0A286GFL5), SAMN05421508_10536 (A0A286GK07), SAMN05421508_10635 (A0A286GMA6), SAMN05421508_106231 (A0A286GNI1)
